DTTP biosynthesis in Paracellulophaga baltica

Class: Pyrimidine metabolism. Proteins placed by automatic annotation (unreviewed entries).

Member: thymidylate synthase (EC 2.1.1.45). Genes: thyA (SAMN04487992_101138, A0A1G7CTX4)
  dUMP + (6R)-5,10-methylene-5,6,7,8-tetrahydrofolate = 7,8-dihydrofolate + dTMP [RHEA:12104]
